Pathway: Acarbose and validamycin biosynthesis - Acidovorax sp. JS42
KEGG pathway ajs00525
Organism: Acidovorax sp. JS42 (Prokaryotes > Bacteria > Betaproteobacteria > Acidovorax)
Genes are placed on KEGG's reference pathway by orthology. The organism may not use every step.
Class: Metabolism > Biosynthesis of other secondary metabolites

[Reactions]
- D-Glucose 1-phosphate => dTDP-glucose. dTTP + D-Glucose 1-phosphate <=> Diphosphate + dTDP-glucose (R02328, EC 2.7.7.24). Catalysed by glucose-1-phosphate thymidylyltransferase: Ajs_0539.
- dTDP-glucose => dTDP-4-oxo-6-deoxy-D-glucose. dTDP-glucose <=> dTDP-4-oxo-6-deoxy-D-glucose + H2O (R06513, EC 4.2.1.46). Catalysed by dTDP-glucose 4,6-dehydratase: Ajs_0537.

[Compounds on the reference map, across all species]
D-Glucose 1-phosphate; dTDP-glucose; dTDP-4-amino-4,6-dideoxy-D-glucose; Acarbose; dTDP-4-oxo-6-deoxy-D-glucose; Validamycin A; 2-epi-5-epi-Valiolone; 2-epi-5-epi-Valiolone 7-phosphate; 5-epi-Valiolone 7-phosphate; 5-epi-Valiolone; 2-Keto-5-epi-valiolone; Valienone; Valienone 7-phosphate; Salbostatin; Cetoniacytone A; Validoxylamine A; alpha-D-Sedoheptulopyranose 7-phosphate; Acarbose 7IV-phosphate; 5-epi-Valiolol 7-phosphate; 1-epi-Valienol 7-phosphate; 1,7-Diphospho-1-epi-valienol; NDP-1-epi-valienol 7-phosphate; dTDP-acarviose-7-phosphate; 1-epi-Valienol 1-phosphate; NDP-1-epi-valienol; Salbostatin 6'-phosphate; Validamine 7-phosphate; Validone 7-phosphate; Validoxylamine A 7'-phosphate; 2-Amino-5-epi-valiolone; 2-Aminovalienone; Cetoniacytone B; Validamycin B; Valienol 1-phosphate; GDP-valienol; Valienol 7-phosphate

[Related pathways]
- Pentose phosphate pathway; Amino sugar and nucleotide sugar metabolism
